# A0A8I6AQY2
Organism: Rattus norvegicus (translated from human by orthology)
Evidence: text mining, prediction, high-throughput screens or automatic expansion of pathway diagrams; not curated as such by hand
Identifier: A0A8I6AQY2

Text-mined or predicted regulation:
1. A0A0G2JSI8 regulates transcription of A0A8I6AQY2 [HTRIdb, ReMap, DoRothEA confidence D; PMID 20610535]
2. Transcription factors without a cited paper, each regulates transcription of A0A8I6AQY2: A0A8I5ZMQ8, Egr1, Hnf4a, Prdm14, Runx1, Tal1, Tfap2c [PAZAR, DoRothEA confidence D]; A0A8I6ADX8, A6HB98, A6HID6, Arnt, Eomes, Gtf2b, Nme2, Onecut1, Otx2, Pax8, Pou4f2, Satb1, Sox11, Twist1 [ReMap, DoRothEA confidence D]; A6IHU9, Esr1, Foxa1, Gata2, Gata3 [PAZAR, ReMap, DoRothEA confidence B]; A6JL80 [HOCOMOCO, ReMap, DoRothEA confidence C]; Cebpb [JASPAR, ReMap, DoRothEA confidence C]; Maff [HOCOMOCO, JASPAR, ReMap, DoRothEA confidence C]